Siroheme biosynthesis in Sphingosinicella soli

Class: Porphyrin-containing compound metabolism. Proteins placed by automatic annotation (unreviewed entries).

Sub-pathway: sirohydrochlorin from precorrin-2
Step 1 of 1: precorrin-2 dehydrogenase (EC 1.3.1.76). Genes: GGQ98_001723 (A0A7W7F6V3)
  precorrin-2 + NAD(+) = sirohydrochlorin + NADH + 2 H(+) [RHEA:15613]

Not placed at a step:
Other members. Genes: GGQ98_001728 (A0A7W7B144), GGQ98_002916 (A0A7W7B3D2)
